Folate biosynthesis - Bacillus velezensis YAU B9601-Y2
KEGG pathway bqy00790
Organism: Bacillus velezensis YAU B9601-Y2 (Prokaryotes > Bacteria > Bacilli > Bacillus)
Derived from the reference map by orthology, which does not show that the pathway is active here.
Class: Metabolism > Metabolism of cofactors and vitamins

Tetrahydrofolate biosynthesis, GTP => THF (module M00126, complete in this genome):
1. GTP => Formamidopyrimidine nucleoside triphosphate. GTP + H2O <=> Formamidopyrimidine nucleoside triphosphate (R00428, EC 3.5.4.16). Catalysed by GTP cyclohydrolase IA: mtrA (MUS_2527).
2. Formamidopyrimidine nucleoside triphosphate => 2,5-Diaminopyrimidine nucleoside triphosphate. Formamidopyrimidine nucleoside triphosphate + H2O <=> 2,5-Diaminopyrimidine nucleoside triphosphate + Formate (R05046, EC 3.5.4.16). Catalysed by GTP cyclohydrolase IA: mtrA.
3. 2,5-Diaminopyrimidine nucleoside triphosphate <=> 2,5-Diamino-6-(5'-triphosphoryl-3',4'-trihydroxy-2'-oxopentyl)-amino-4-oxopyrimidine (R05048, EC 3.5.4.16). Catalysed by GTP cyclohydrolase IA: mtrA.
4. 2,5-Diamino-6-(5'-triphosphoryl-3',4'-trihydroxy-2'-oxopentyl)-amino-4-oxopyrimidine => 7,8-Dihydroneopterin 3'-triphosphate. 7,8-Dihydroneopterin 3'-triphosphate + H2O <=> 2,5-Diamino-6-(5'-triphosphoryl-3',4'-trihydroxy-2'-oxopentyl)-amino-4-oxopyrimidine (R04639, EC 3.5.4.16). Catalysed by GTP cyclohydrolase IA: mtrA.
5. 7,8-Dihydroneopterin 3'-triphosphate => Dihydroneopterin phosphate. Reaction R04638. No gene is listed for this step.
6. Dihydroneopterin phosphate => 7,8-Dihydroneopterin. Reaction R04621. No gene is listed for this step.
  Alternative to steps 5-6: 7,8-Dihydroneopterin 3'-triphosphate => 7,8-Dihydroneopterin. 7,8-Dihydroneopterin 3'-triphosphate + 3 H2O <=> 7,8-Dihydroneopterin + 3 Orthophosphate (R04620, EC 3.1.3.1). Catalysed by alkaline phosphatase: phoA (MUS_0980); alkaline phosphatase D: phoD (MUS_0248).
7. 7,8-Dihydroneopterin => 6-(Hydroxymethyl)-7,8-dihydropterin. 7,8-Dihydroneopterin <=> Glycolaldehyde + 6-(Hydroxymethyl)-7,8-dihydropterin (R03504, EC 4.1.2.25). Catalysed by 7,8-dihydroneopterin aldolase/epimerase/oxygenase: folA (MUS_0086).
8. 6-(Hydroxymethyl)-7,8-dihydropterin => 6-Hydroxymethyl-7,8-dihydropterin diphosphate. ATP + 6-(Hydroxymethyl)-7,8-dihydropterin <=> AMP + 6-Hydroxymethyl-7,8-dihydropterin diphosphate (R03503, EC 2.7.6.3). Catalysed by 2-amino-4-hydroxy-6-hydroxymethyldihydropteridine diphosphokinase: folK (MUS_0087).
9. From the product of step 7: 6-(Hydroxymethyl)-7,8-dihydropterin => Dihydropteroate. 6-(Hydroxymethyl)-7,8-dihydropterin + 4-Aminobenzoate <=> Dihydropteroate + H2O (R03066, EC 2.5.1.15). Catalysed by dihydropteroate synthase: sul (MUS_0085).
10. From the product of step 8: 6-Hydroxymethyl-7,8-dihydropterin diphosphate => Dihydropteroate. 6-Hydroxymethyl-7,8-dihydropterin diphosphate + 4-Aminobenzoate <=> Diphosphate + Dihydropteroate (R03067, EC 2.5.1.15). Catalysed by dihydropteroate synthase: sul.
11. Dihydropteroate => Dihydrofolate. ATP + Dihydropteroate + L-Glutamate <=> ADP + Orthophosphate + Dihydrofolate (R02237, EC 6.3.2.12, 6.3.2.17). Catalysed by dihydrofolate synthase / folylpolyglutamate synthase: folC (MUS_3069).
12. Dihydrofolate <=> Tetrahydrofolate. Tetrahydrofolate + NAD+ <=> Dihydrofolate + NADH + H+ (R00936, EC 1.5.1.3). Catalysed by dihydrofolate reductase: dfrD (MUS_2051), dfrA (MUS_2357). Alternatively: Tetrahydrofolate + NADP+ <=> Dihydrofolate + NADPH + H+ (R00939, EC 1.5.1.3). Catalysed by dihydrofolate reductase: dfrD, dfrA.

Molybdenum cofactor biosynthesis, GTP => molybdenum cofactor (module M00880, complete in this genome):
1. GTP => (8S)-3',8-Cyclo-7,8-dihydroguanosine 5'-triphosphate. GTP + S-Adenosyl-L-methionine + Reduced acceptor <=> (8S)-3',8-Cyclo-7,8-dihydroguanosine 5'-triphosphate + 5'-Deoxyadenosine + L-Methionine + Acceptor (R09394, EC 4.1.99.22). Catalysed by GTP 3',8-cyclase: moaA (MUS_4037).
2. (8S)-3',8-Cyclo-7,8-dihydroguanosine 5'-triphosphate => Precursor Z. (8S)-3',8-Cyclo-7,8-dihydroguanosine 5'-triphosphate + H2O <=> Precursor Z + Diphosphate (R11372, EC 4.6.1.17). Catalysed by cyclic pyranopterin monophosphate synthase: moaC (MUS_0609).
3. Precursor Z => Molybdopterin. Precursor Z + 2 Thiocarboxy-[sulfur-carrier protein] <=> Molybdopterin + 2 Sulfur-carrier protein (R09395, EC 2.8.1.12). Catalysed by molybdopterin synthase catalytic subunit: moaE (MUS_1514).
4. Molybdopterin => Adenylated molybdopterin. ATP + Molybdopterin <=> Diphosphate + Adenylated molybdopterin (R09726, EC 2.7.7.75). Catalysed by molybdopterin adenylyltransferase: moaB (MUS_3216).
5. Adenylated molybdopterin => Molybdoenzyme molybdenum cofactor. Adenylated molybdopterin + Molybdate <=> Molybdoenzyme molybdenum cofactor + AMP + H2O (R09735, EC 2.10.1.1). Catalysed by molybdopterin molybdotransferase: moeA (MUS_1512).

PreQ1 biosynthesis, GTP => 7-Aminomethyl-7-deazaguanine (module M00988, partly present):
1. GTP => Formamidopyrimidine nucleoside triphosphate. Reaction R00428 (mtrA), as in step 1 of module M00126.
2. Formamidopyrimidine nucleoside triphosphate => 2,5-Diaminopyrimidine nucleoside triphosphate. Reaction R05046 (mtrA), as in step 2 of module M00126.
3. 2,5-Diaminopyrimidine nucleoside triphosphate => 2,5-Diamino-6-(5'-triphosphoryl-3',4'-trihydroxy-2'-oxopentyl)-amino-4-oxopyrimidine. Reaction R05048 (mtrA), as in step 3 of module M00126.
4. 2,5-Diamino-6-(5'-triphosphoryl-3',4'-trihydroxy-2'-oxopentyl)-amino-4-oxopyrimidine => 7,8-Dihydroneopterin 3'-triphosphate. Reaction R04639 (mtrA), as in step 4 of module M00126.
5. 7,8-Dihydroneopterin 3'-triphosphate => 6-Carboxy-5,6,7,8-tetrahydropterin. 7,8-Dihydroneopterin 3'-triphosphate + H2O <=> 6-Carboxy-5,6,7,8-tetrahydropterin + Acetaldehyde + Triphosphate (R09959, EC 4.1.2.50). Catalysed by 6-pyruvoyltetrahydropterin/6-carboxytetrahydropterin synthase: ykvK (MUS_1458).
6. 6-Carboxy-5,6,7,8-tetrahydropterin => 7-Carboxy-7-carbaguanine. 6-Carboxy-5,6,7,8-tetrahydropterin <=> 7-Carboxy-7-carbaguanine + Ammonia (R10002, EC 4.3.99.3). Catalysed by 7-carboxy-7-deazaguanine synthase: ykvL (MUS_1459).
7. 7-Carboxy-7-carbaguanine => 7-Cyano-7-carbaguanine. 2 ATP + Ammonia + 7-Carboxy-7-carbaguanine <=> 2 AMP + 2 Diphosphate + 7-Cyano-7-carbaguanine (R09978, EC 6.3.4.20). Catalysed by 7-cyano-7-deazaguanine synthase: ykvJ (MUS_1457).
8. 7-Cyano-7-carbaguanine => 7-Aminomethyl-7-carbaguanine. Reaction R07605. No gene is listed for this step.

Further reactions:
  GTP => 2,5-Diamino-6-(5-phospho-D-ribosylamino)pyrimidin-4(3H)-one. GTP + 4 H2O <=> Formate + 2,5-Diamino-6-(5-phospho-D-ribosylamino)pyrimidin-4(3H)-one + 2 Orthophosphate (R00425, EC 3.5.4.25). Catalysed by 3,4-dihydroxy 2-butanone 4-phosphate synthase / GTP cyclohydrolase II: ribA (MUS_2577).
  7,8-Dihydroneopterin 3'-triphosphate => 6-Pyruvoyltetrahydropterin. 7,8-Dihydroneopterin 3'-triphosphate <=> 6-Pyruvoyltetrahydropterin + Triphosphate (R04286, EC 4.2.3.12). Catalysed by 6-pyruvoyltetrahydropterin/6-carboxytetrahydropterin synthase: ykvK.
  7,8-Dihydroneopterin => 7,8-Dihydroxanthopterin. 7,8-Dihydroneopterin + Oxygen <=> 7,8-Dihydroxanthopterin + Formate + Glycolaldehyde (R11037, EC 1.13.11.81). Catalysed by 7,8-dihydroneopterin aldolase/epimerase/oxygenase: folA.
  7,8-Dihydroneopterin <=> 7,8-Dihydromonapterin (R11073, EC 5.1.99.8). Catalysed by 7,8-dihydroneopterin aldolase/epimerase/oxygenase: folA.
  Dihydrofolate <=> Folate. Dihydrofolate + NAD+ <=> Folate + NADH + H+ (R02235, EC 1.5.1.3). Catalysed by dihydrofolate reductase: dfrD, dfrA.
  Folate => Tetrahydrofolate. Tetrahydrofolate + 2 NAD+ <=> Folate + 2 NADH + 2 H+ (R00937, EC 1.5.1.3). Catalysed by dihydrofolate reductase: dfrD, dfrA.
  Tetrahydrofolate <=> THF-L-glutamate. ATP + Tetrahydrofolate + L-Glutamate <=> ADP + Orthophosphate + THF-L-glutamate (R00942, EC 6.3.2.17). Catalysed by dihydrofolate synthase / folylpolyglutamate synthase: folC.
  Folate => Tetrahydrofolate. Tetrahydrofolate + 2 NADP+ <=> Folate + 2 NADPH + 2 H+ (R00940, EC 1.5.1.3). Catalysed by dihydrofolate reductase: dfrD, dfrA.
  Dihydrofolate <=> Folate. Dihydrofolate + NADP+ <=> Folate + NADPH + H+ (R02236, EC 1.5.1.3). Catalysed by dihydrofolate reductase: dfrD, dfrA.
  7,8-Dihydrobiopterin => Tetrahydrobiopterin. Tetrahydrobiopterin + NADP+ <=> 7,8-Dihydrobiopterin + NADPH + H+ (R11765, EC 1.5.1.3). Catalysed by dihydrofolate reductase: dfrD, dfrA.
  Molybdoenzyme molybdenum cofactor => Guanylyl molybdenum cofactor. Molybdoenzyme molybdenum cofactor + GTP <=> Guanylyl molybdenum cofactor + Diphosphate (R11581, EC 2.7.7.77). Catalysed by molybdenum cofactor guanylyltransferase: mobA (MUS_1510).
  Molybdoenzyme molybdenum cofactor => Cytidylyl molybdenum cofactor. Molybdoenzyme molybdenum cofactor + CTP <=> Cytidylyl molybdenum cofactor + Diphosphate (R11582, EC 2.7.7.76). Catalysed by molybdenum cofactor cytidylyltransferase: pucB (MUS_4396).
  4-Amino-4-deoxychorismate => 4-Aminobenzoate. 4-Amino-4-deoxychorismate <=> 4-Aminobenzoate + Pyruvate (R05553, EC 4.1.3.38). Catalysed by 4-amino-4-deoxychorismate lyase: pabC (MUS_0084).
  Chorismate => 4-Amino-4-deoxychorismate. Chorismate + 2 L-Glutamine + H2O <=> 4-Amino-4-deoxychorismate + 2 L-Glutamate + Ammonia (R12939, EC 2.6.1.123). Catalysed by 4-amino-4-deoxychorismate synthase (2-amino-4-deoxychorismate-forming) component II: pabA (MUS_0083); 4-amino-4-deoxychorismate synthase (2-amino-4-deoxychorismate-forming) component I: pabB (MUS_0082).
  THF-polyglutamate <=> THF-polyglutamate. ATP + THF-polyglutamate(n) + L-Glutamate <=> ADP + Orthophosphate + THF-polyglutamate(n+1) (R04241, EC 6.3.2.17). Catalysed by dihydrofolate synthase / folylpolyglutamate synthase: folC.

Compounds on the reference map, across all species:
GTP; Tetrahydrofolate; 5-Phospho-alpha-D-ribose 1-diphosphate; 4-Hydroxybenzoate; Chorismate; Glycolaldehyde; Dihydrobiopterin; Tetrahydrobiopterin; Dihydrofolate; Folate; 4-Aminobenzoate; Sepiapterin; Dihydropteroate; 5,6,7,8-Tetrahydromethanopterin; 6-(Hydroxymethyl)-7,8-dihydropterin; 2,5-Diamino-6-(5-phospho-D-ribosylamino)pyrimidin-4(3H)-one; Pyrimidodiazepine; 7,8-Dihydrobiopterin; THF-polyglutamate; 6-Pyruvoyltetrahydropterin; 6-Lactoyl-5,6,7,8-tetrahydropterin; 6-Hydroxymethyl-7,8-dihydropterin diphosphate; 7,8-Dihydroneopterin; 7,8-Dihydroneopterin 3'-triphosphate; Formamidopyrimidine nucleoside triphosphate; 2,5-Diaminopyrimidine nucleoside triphosphate; Molybdopterin; Dihydroneopterin phosphate; Neopterin; 7,8-Dihydromethanopterin; 2,5-Diamino-6-(5'-triphosphoryl-3',4'-trihydroxy-2'-oxopentyl)-amino-4-oxopyrimidine; Biopterin; THF-L-glutamate; 4-Amino-4-deoxychorismate; 4a-Hydroxytetrahydrobiopterin; 7-Cyano-7-carbaguanine; 7-Aminomethyl-7-carbaguanine; Molybdoenzyme molybdenum cofactor; Precursor Z; Tetrahydrosarcinapterin; Adenylated molybdopterin; Guanylyl molybdenum cofactor; 6-Carboxy-5,6,7,8-tetrahydropterin; 7-Carboxy-7-carbaguanine; L-threo-Tetrahydrobiopterin; 4-(beta-D-Ribofuranosyl)aniline 5'-phosphate; N-[(7,8-Dihydropterin-6-yl)methyl]-4-(beta-D-ribofuranosyl)aniline 5'-phosphate; 7,8-Dihydroneopterin 2'-phosphate; 7,8-Dihydroneopterin 2',3'-cyclic phosphate; 5,6,7,8-Tetrahydromonapterin; 7,8-Dihydromonapterin; 7,8-Dihydroxanthopterin; 7,8-Dihydromonapterin 3'-triphosphate; 4-(beta-D-Ribofuranosyl)phenol 5'-phosphate; (8S)-3',8-Cyclo-7,8-dihydroguanosine 5'-triphosphate; Cytidylyl molybdenum cofactor; Thio-molybdenum cofactor; 6-(1'-Hydroxy-2'-oxopropyl)-tetrahydropterin

Modules complete in this genome:
  Tetrahydrofolate biosynthesis, GTP => THF (M00126)
  Molybdenum cofactor biosynthesis, GTP => molybdenum cofactor (M00880)

Related pathways:
  Purine metabolism; Benzoate degradation; Phenylalanine, tyrosine and tryptophan biosynthesis; One carbon pool by folate; Methane metabolism
